DNA damage response > BRCC DNA-damage response complex
Cyanidioschyzon merolae, MapMan bin assignment (Mercator4 X4, Ensembl Plants 39)

Identifier: 14.3
Parent bin: DNA damage response
Child terms with annotated genes: DNA damage response > BRCC DNA-damage response complex > RAD51 component (1)

DNA damage response > BRCC DNA-damage response complex > RAD51 component (1):
- CMR053C
